Ribosome - Lysobacter capsici
KEGG pathway lcp03010
Organism: Lysobacter capsici (Prokaryotes > Bacteria > other Gammaproteobacteria > Lysobacter)
Projected from a reference pathway through KEGG orthologs, so not all of it need apply to this organism.
Class: Genetic Information Processing > Translation

Genes:
  rpsA (LC55x_2316): ribosomal protein S1 [K02945]
  rpsB (LC55x_1871): ribosomal protein S2 [K02967]
  rpsC (LC55x_3947): ribosomal protein S3 [K02982]
  rpsD (LC55x_3930): ribosomal protein S4 [K02986]
  rpsE (LC55x_3936): ribosomal protein S5 [K02988]
  rpsF (LC55x_2772): ribosomal protein S6 [K02990]
  rpsG (LC55x_3957): ribosomal protein S7 [K02992]
  rpsH (LC55x_3939): 30S ribosomal subunit protein S8 [K02994]
  rpsI (LC55x_4398): 30S ribosomal subunit protein S9 [K02996]
  rpsJ (LC55x_3954): ribosomal protein S10 [K02946]
  rpsK (LC55x_3931): 30S ribosomal protein S11 [K02948]
  rpsL (LC55x_3958): ribosomal protein S12 [K02950]
  rpsM (LC55x_3932): 30S ribosomal protein S13 [K02952]
  rpsN (LC55x_3940): 30S ribosomal subunit protein S14 [K02954]
  rpsO (LC55x_2995): ribosomal protein S15 [K02956]
  rpsP (LC55x_1972): ribosomal protein S16 [K02959]
  rpsQ (LC55x_3944): 30S ribosomal protein S17 [K02961]
  rpsR (LC55x_2771): ribosomal protein S18 [K02963]
  rpsS (LC55x_3949): ribosomal protein S19 [K02965]
  rpsT (LC55x_1942): ribosomal protein S20 [K02968]
  rpsU (LC55x_0502): ribosomal protein S21 [K02970]
  rplA (LC55x_3963): ribosomal protein L1 [K02863]
  rplB (LC55x_3950): ribosomal protein L2 [K02886]
  rplC (LC55x_3953): 50S ribosomal protein L3 [K02906]
  rplD (LC55x_3952): 50S ribosomal protein L4 [K02926]
  LC55x_3941: ribosomal L5 family protein [K02931]
  rplF (LC55x_3938): ribosomal protein L6 [K02933]
  rplL (LC55x_3961): ribosomal protein L7/L12 [K02935]
  rplI (LC55x_2770): ribosomal protein L9 [K02939]
  rplJ (LC55x_3962): 50S ribosomal subunit protein L10 [K02864]
  rplK (LC55x_3964): ribosomal protein L11 [K02867]
  rplM (LC55x_4399): ribosomal protein L13 [K02871]
  rplN (LC55x_3943): ribosomal protein L14 [K02874]
  rplO (LC55x_3934): ribosomal protein L15 [K02876]
  rplP (LC55x_3946): ribosomal protein L16 [K02878]
  rplQ (LC55x_3928): ribosomal protein L17 [K02879]
  rplR (LC55x_3937): ribosomal protein L18 [K02881]
  rplS (LC55x_1975): ribosomal protein L19 [K02884]
  rplT (LC55x_1667): ribosomal protein L20 [K02887]
  rplU (LC55x_1939): ribosomal protein L21 [K02888]
  rplV (LC55x_3948): ribosomal protein L22 [K02890]
  rplW (LC55x_3951): 50S ribosomal subunit protein L23 [K02892]
  rplX (LC55x_3942): ribosomal protein L24 [K02895]
  LC55x_3975: ribosomal protein L25, Ctc-form [K02897]
  rpmA (LC55x_1940): ribosomal protein L27 [K02899]
  rpmB (LC55x_5145): ribosomal protein L28 [K02902]
  rpmC (LC55x_3945): ribosomal protein L29 [K02904]
  rpmD (LC55x_3935): ribosomal protein L30 [K02907]
  rpmE (LC55x_1029): ribosomal protein L31 [K02909]
  rpmF (LC55x_3453): ribosomal protein L32 [K02911]
  rpmG (LC55x_5146): ribosomal protein L33 [K02913]
  rpmH (LC55x_5744): ribosomal protein L34 [K02914]
  rpmJ (LC55x_2314): ribosomal protein L36 [K02919]
  LC55x_0447: 16S ribosomal RNA [K01977]
  LC55x_0983: 16S ribosomal RNA [K01977]
  LC55x_0450: 23S ribosomal RNA [K01980]
  LC55x_0986: 23S ribosomal RNA [K01980]
  LC55x_0987: 5S ribosomal RNA [K01985]
  LC55x_0451: 5S ribosomal RNA [K01985]
